Fatty Acid Degradation in Rhodococcus coprophilus NBRC 100603
Subsystem of EMBL GEMs Rhodococcus coprophilus NBRC 100603, a genome-scale metabolic model of Rhodococcus coprophilus NBRC 100603. It holds 3 reactions and 8 genes.
The model file names no subsystems; reactions are grouped by the subsystem or pathway that their identifiers have in BiGG, VMH, KEGG or MetaCyc, so a group may be only a fragment of its pathway.

- Crotonoyl-CoA + H+ + NADH -> Butanoyl-CoA + NAD+ in the cytosol. Acyl-CoA dehydrogenase (butanoyl-CoA) (EC 1.3.99.2), encoded by WP_072699582.1 or WP_072700507.1 or WP_072700854.1 or WP_072702988.1 or WP_072703171.1.
- H+ + Trans-Hex-2-enoyl-CoA + NADH -> Hexanoyl-CoA (n-C6:0CoA) + NAD+ in the cytosol. Acyl-CoA dehydrogenase (hexanoyl-CoA) (EC 1.3.1.44), encoded by WP_072699582.1 or WP_072700507.1 or WP_072703171.1.
- ATP + CoA + Tetradecanoate (n-C14:0) -> AMP + Diphosphate + Tetradecanoyl-CoA (n-C14:0CoA) in the cytosol. Fatty acid  CoA ligase  tetradecanoate, encoded by WP_072700739.1 or WP_072704258.1 or WP_072704754.1.